A KEGG organism pathway
Organism: Mucinivorans hirudinis (Prokaryotes > Bacteria > Bacteroidota > Mucinivorans)
Projected from a reference pathway through KEGG orthologs, so not all of it need apply to this organism.

Genes:
BN938_2809: 3-oxoacyl-[acyl-carrier protein] reductase [K00076; EC 1.1.1.159]
BN938_2810: 3-oxoacyl-[acyl-carrier protein] reductase [K00076; EC 1.1.1.159]

This pathway is Secondary bile acid biosynthesis - Mucinivorans hirudinis.
KEGG pathway rbc00121
Class: Metabolism > Lipid metabolism
